Organism: Daucus carota
Source: MapMan bin assignment (PLAZA 5.0)

Component (1):
DCAR_009654

Component (1):
DCAR_018109

MapMan bin: RNA processing > RNA 5'-end capping > CBP80-CBP20 mRNA Cap-Binding complex (CBC)
Identifier: 16.1.3
Parent bin: RNA processing > RNA 5'-end capping
Child terms with annotated genes: RNA processing > RNA 5'-end capping > CBP80-CBP20 mRNA Cap-Binding complex (CBC) > component CBP80 (1); RNA processing > RNA 5'-end capping > CBP80-CBP20 mRNA Cap-Binding complex (CBC) > component CBP20 (1)
